Tyrosine, Tryptophan, and Phenylalanine Metabolism in Lactobacillus silagei JCM 19001 IWT126
Subsystem of EMBL GEMs Lactobacillus silagei JCM 19001 IWT126, a genome-scale metabolic model of Lactobacillus silagei JCM 19001 IWT126. It holds 20 reactions and 25 genes.
The model file names no subsystems; reactions are grouped by the subsystem or pathway that their identifiers have in BiGG, VMH, KEGG or MetaCyc, so a group may be only a fragment of its pathway.

1. 3-deoxy-D-arabino-heptulosonate 7-phosphate synthetase (DDPA), EC 2.5.1.54
   D-Erythrose 4-phosphate + H2O + Phosphoenolpyruvate -> 2-Dehydro-3-deoxy-D-arabino-heptonate 7-phosphate + Phosphate  (cytosol)
   Genes: WP_089136774.1

2. 3-dehydroquinate synthase (DHQS), EC 4.2.3.4
   2-Dehydro-3-deoxy-D-arabino-heptonate 7-phosphate -> 3-Dehydroquinate + Phosphate  (cytosol)
   Genes: WP_054654468.1

3. 3-dehydroquinate dehydratase, irreversible (DHQTi), EC 4.2.1.10
   3-Dehydroquinate -> 3-Dehydroshikimate + H2O  (cytosol)
   Genes: WP_054654517.1

4. Shikimate dehydrogenase (SHK3Dr), EC 1.1.1.282
   3-Dehydroshikimate + H+ + Nicotinamide adenine dinucleotide phosphate - reduced <-> Nicotinamide adenine dinucleotide phosphate + Shikimate  (cytosol)
   Genes: WP_054654470.1

5. Shikimate kinase (SHKK), EC 2.7.1.71
   ATP + Shikimate -> ADP + H+ + Shikimate 5-phosphate  (cytosol)
   Genes: WP_089136820.1

6. 3-phosphoshikimate 1-carboxyvinyltransferase (PSCVT), EC 2.5.1.19
   Phosphoenolpyruvate + Shikimate 5-phosphate <-> 5-O-(1-Carboxyvinyl)-3-phosphoshikimate + Phosphate  (cytosol)
   Genes: WP_089136822.1

7. Chorismate synthase (CHORS), EC 4.2.3.5
   5-O-(1-Carboxyvinyl)-3-phosphoshikimate -> Chorismate + Phosphate  (cytosol)
   Genes: WP_089136823.1

8. Anthranilate synthase (ANS), EC 4.1.3.27
   Chorismate + L-Glutamine -> Anthranilate + L-Glutamate + H+ + Pyruvate  (cytosol)
   Genes: WP_054654784.1 or WP_089136775.1 or WP_089136776.1 or (WP_089136775.1 and WP_089136776.1)

9. Anthranilate phosphoribosyltransferase (ANPRT), EC 2.4.2.18
   Anthranilate + 5-Phospho-alpha-D-ribose 1-diphosphate -> Diphosphate + N-(5-Phospho-D-ribosyl)anthranilate  (cytosol)
   Genes: WP_054654588.1 or WP_089136775.1 or WP_089136776.1

10. Phosphoribosylanthranilate isomerase (irreversible) (PRAIi), EC 5.3.1.24
   N-(5-Phospho-D-ribosyl)anthranilate -> 1-(2-Carboxyphenylamino)-1-deoxy-D-ribulose 5-phosphate  (cytosol)
   Genes: WP_054654474.1

11. Indole-3-glycerol-phosphate synthase (IGPS), EC 4.1.1.48
   1-(2-Carboxyphenylamino)-1-deoxy-D-ribulose 5-phosphate + H+ -> C'-(3-Indolyl)-glycerol 3-phosphate + CO2 + H2O  (cytosol)
   Genes: WP_089136777.1

12. Tryptophan synthase (indoleglycerol phosphate) (TRPS1), EC 4.2.1.20
   C'-(3-Indolyl)-glycerol 3-phosphate + L-Serine -> Glyceraldehyde 3-phosphate + H2O + L-Tryptophan  (cytosol)
   Genes: WP_054654476.1 and WP_089136778.1

13. Tryptophan synthase (indoleglycerol phosphate) (TRPS3), EC 4.2.1.20
   C'-(3-Indolyl)-glycerol 3-phosphate -> Glyceraldehyde 3-phosphate + Indole  (cytosol)
   Genes: WP_089136778.1

14. Tryptophan synthase (indole) (TRPS2), EC 4.2.1.20
   Indole + L-Serine -> H2O + L-Tryptophan  (cytosol)
   Genes: WP_054654476.1

15. Phenylalanine transaminase (PHETA1), EC 2.6.1.9
   2-Oxoglutarate + L-Phenylalanine <-> L-Glutamate + Phenylpyruvate  (cytosol)
   Genes: WP_054653859.1 or WP_054654595.1 or WP_089135939.1 or WP_089136876.1 or WP_089137281.1 or WP_089137332.1 or WP_089137333.1

16. Tyrosine transaminase (TYRTA), EC 2.6.1.1, 2.6.1.5, 2.6.1.57
   2-Oxoglutarate + L-Tyrosine <-> 3-(4-Hydroxyphenyl)pyruvate + L-Glutamate  (cytosol)
   Genes: WP_054653859.1 or WP_054654595.1 or WP_089135939.1 or WP_089137281.1 or WP_089137332.1 or WP_089137333.1

17. Chorismate mutase (CHORM), EC 5.4.99.5
   Chorismate -> Prephenate  (cytosol)
   Genes: WP_054654566.1 or WP_089136774.1

18. Prephenate dehydrogenase (PPND), EC 1.3.1.12
   Nicotinamide adenine dinucleotide + Prephenate -> 3-(4-Hydroxyphenyl)pyruvate + CO2 + Nicotinamide adenine dinucleotide - reduced  (cytosol)
   Genes: WP_054654566.1 or WP_089136821.1

19. Prephenate dehydratase (PPNDH), EC 4.2.1.91
   H+ + Prephenate -> CO2 + H2O + Phenylpyruvate  (cytosol)
   Genes: WP_054654566.1 or WP_089136317.1

20. Quinate dehydrogenase (QUINDH), EC 1.1.1.282
   Nicotinamide adenine dinucleotide + Quinate <-> 3-Dehydroquinate + 2 H+ + Nicotinamide adenine dinucleotide - reduced  (cytosol)
   Genes: WP_054654470.1

Genes: WP_054654588.1, WP_089136775.1, WP_089136776.1, WP_054654784.1, WP_054654566.1, WP_089136774.1, WP_089136823.1, WP_054654468.1, WP_054654517.1, WP_089136777.1, WP_054653859.1, WP_054654595.1, WP_089135939.1, WP_089136876.1, WP_089137281.1, WP_089137332.1, WP_089137333.1, WP_089136821.1, WP_089136317.1, WP_054654474.1, WP_089136822.1, WP_054654470.1, WP_089136820.1, WP_054654476.1, WP_089136778.1